One subsystem of Gemmobacter-aquarius (paromita98/RECONSTRUCTION-OF-GENOME-SCALE-METABOLIC-MODEL), a genome-scale metabolic model of Paragemmobacter aquarius: 6 reactions.

reaction | equation | compartment | EC | gene rule | PMID
4-Coumarate:CoA ligase (AMP-forming) | ATP + CoA + 4-Coumarate => PPi + H+ + AMP + 4-Coumaroyl-CoA | cytosol | 6.2.1.12 | - | -
Caffeate:CoA ligase (AMP-forming) | ATP + CoA + Caffeate => PPi + H+ + AMP + Caffeoyl-CoA | cytosol | 6.2.1.12 | - | -
Ferulate:CoA ligase (AMP-forming) | ATP + CoA + Ferulate => PPi + H+ + AMP + Feruloyl-CoA | cytosol | 6.2.1.34 | - | -
Sinapate:CoA ligase (AMP-forming) | ATP + CoA + Sinapate => PPi + H+ + AMP + Sinapoyl-CoA | cytosol | 6.2.1.12 | - | -
trans-Cinnamate:CoA ligase (AMP-forming) | ATP + CoA + (E)-Cinnamate => PPi + H+ + AMP + Cinnamoyl-CoA | cytosol | 6.2.1.12 | - | -
4-coumarate:CoA ligase (AMP-forming) | ATP + CoA + 5-Hydroxyferulate => PPi + AMP + 5-Hydroxyferuloyl-CoA | cytosol | 6.2.1.12 | - | -

Subsystem: flavonoid di-C-glucosylation